Organism: Gossypium arboreum
Source: PlantGSEA

Genes (41):
Cotton_A_20228, Cotton_A_31241, Cotton_A_02636, Cotton_A_10587, Cotton_A_14768, Cotton_A_29542, Cotton_A_13821, Cotton_A_01900, Cotton_A_29106, Cotton_A_23795, Cotton_A_20657, Cotton_A_29823, Cotton_A_39069, Cotton_A_20546, Cotton_A_37809, Cotton_A_25563, Cotton_A_33875, Cotton_A_31804, Cotton_A_32427, Cotton_A_08990, Cotton_A_09277, Cotton_A_19736, Cotton_A_03333, Cotton_A_05801, Cotton_A_29805,
Cotton_A_21443, Cotton_A_32723, Cotton_A_35174, Cotton_A_27211, Cotton_A_24739, Cotton_A_17316, Cotton_A_34973, Cotton_A_05993, Cotton_A_09621, Cotton_A_22365, Cotton_A_21253, Cotton_A_38674, Cotton_A_01788, Cotton_A_02577, Cotton_A_28526, Cotton_A_04470

Gene list: TRANSCRIPTION_REGULATOR_SNF2
SNF2 Transcription Regulator
